Organism: Panicum hallii
Source: MapMan bin assignment (PLAZA 5.0)

Genes assigned to this bin (1):
- Pahal.3G034100

MapMan bin: Photosynthesis > photophosphorylation > chlororespiration > NADH dehydrogenase-like (NDH) complex > membrane subcomplex M > component NdhD
Identifier: 1.1.8.1.1.4
Parent bin: Photosynthesis > photophosphorylation > chlororespiration > NADH dehydrogenase-like (NDH) complex > membrane subcomplex M
